Organism: Chinchilla lanigera
Source: Rat Genome Database Pathway Ontology annotations
Evidence codes: ISO sequence orthology

Genes annotated directly (30):
- Braf (B-Raf proto-oncogene, serine/threonine kinase): ISO PMID:16508002; ISO PMID:22177953
- Map3k1 (mitogen-activated protein kinase kinase kinase 1): ISO PMID:12835716
- S1pr1 (sphingosine-1-phosphate receptor 1): ISO PMID:14711826
- Rps6ka6 (ribosomal protein S6 kinase A6): ISO PMID:16421520
- Hras (HRas proto-oncogene, GTPase): ISO PMID:22177953
- Ksr1 (kinase suppressor of ras 1): ISO PMID:17726577; ISO PMID:22177953
- Kras (KRAS proto-oncogene, GTPase): ISO PMID:12388314; ISO PMID:22177953
- Rps6ka1 (ribosomal protein S6 kinase A1): ISO PMID:16421520
- Rps6ka2 (ribosomal protein S6 kinase A2): ISO PMID:16421520
- Shc1 (SHC adaptor protein 1): ISO PMID:16699171
- Rps6ka5 (ribosomal protein S6 kinase A5): ISO PMID:16421520
- Rps6ka3 (ribosomal protein S6 kinase A3): ISO PMID:16421520
- Mknk1 (MAPK interacting serine/threonine kinase 1): ISO PMID:16421520; ISO PMID:16955078
- Mapk3 (mitogen-activated protein kinase 3): ISO PMID:12097495; ISO PMID:12835716
- Tsc2 (TSC complex subunit 2): ISO PMID:15150271
- Araf (A-Raf proto-oncogene, serine/threonine kinase): ISO PMID:22177953
- Nras (NRAS proto-oncogene, GTPase): ISO PMID:22177953
- Dusp6 (dual specificity phosphatase 6): ISO PMID:17208316
- Smad1 (SMAD family member 1): ISO PMID:16427075
- Prkcd (protein kinase C delta): ISO PMID:12790799
- Map2k1 (mitogen-activated protein kinase kinase 1): ISO PMID:12835716; ISO PMID:17310240
- Rps6ka4 (ribosomal protein S6 kinase A4): ISO PMID:16421520
- Map2k2 (mitogen-activated protein kinase kinase 2): ISO PMID:17310240
- Pebp1 (phosphatidylethanolamine binding protein 1): ISO PMID:10490027
- Mapk1 (mitogen-activated protein kinase 1): ISO PMID:12097495; ISO PMID:12835716
- Mknk2 (MAPK interacting serine/threonine kinase 2): ISO PMID:16421520
- Ksr2 (kinase suppressor of ras 2): ISO PMID:22177953
- Raf1 (Raf-1 proto-oncogene, serine/threonine kinase): ISO PMID:12835716; ISO PMID:16508002
- Gper1 (G protein-coupled estrogen receptor 1): ISO PMID:20445128
- Ptk2b (protein tyrosine kinase 2 beta): ISO PMID:15096502

Pathway: the extracellular signal-regulated Raf/Mek/Erk signaling pathway
The Raf/Mek/Erk signaling pathway - a Ras activated protein kinase cascade - regulates diverse processes such as cell growth, proliferation and differentiation, in response to cytokines, hormones, growth factors.
Identifier: PW:0000102
Parent terms: is a mitogen activated protein kinase signaling pathway
Child terms with annotated genes: altered extracellular signal-regulated Raf/Mek/Erk signaling pathway (4)
